Organism: Anthoceros agrestis
Source: MapMan bin assignment (PLAZA 5.0)

Genes assigned to this bin (1):
- AagrBONN_evm.TU.Sc2ySwM_228.5325

MapMan bin: Cell cycle organisation > DNA replication > preinitiation > MCM replicative DNA helicase complex > component MCM4
Identifier: 13.2.1.2.3
Parent bin: Cell cycle organisation > DNA replication > preinitiation > MCM replicative DNA helicase complex
